Organism: Podospora anserina S mat+. Proteins placed by automatic annotation (unreviewed entries).

Sub-pathway: acetoacetyl-CoA from succinyl-CoA
Step 1 of 1: 3-oxoacid CoA-transferase (EC 2.8.3.5). Genes: B2AKR0, A0A090CLW1
  a 3-oxo acid + succinyl-CoA = a 3-oxoacyl-CoA + succinate [RHEA:24564]

Pathway: succinyl-CoA degradation (ketone metabolism) in Podospora anserina S mat+.
